Organism: Secale cereale
Source: MapMan bin assignment (PLAZA 5.0)

Genes assigned to this bin (14):
GWHGASIY006364, GWHGASIY006372, GWHGASIY006809, GWHGASIY013084, GWHGASIY013112, GWHGASIY013113, GWHGASIY024018, GWHGASIY030393, GWHGASIY031521, GWHGASIY034313, GWHGASIY034321, GWHGASIY038872, GWHGASIY041765, GWHGASIY041895

MapMan bin: Nutrient uptake > metal homeostasis > iron > chelation-based strategy uptake > phytosiderophore biosynthesis > nicotianamine synthase
Identifier: 25.4.2.2.1.1
Parent bin: Nutrient uptake > metal homeostasis > iron > chelation-based strategy uptake > phytosiderophore biosynthesis
